Organism: Elaeis guineensis
Source: PlantRegMap
Method: promoter scan with the factor's binding motif, no further support

Genes with the motif in their promoter (432):
LOC105049140, LOC105039164, LOC105053855, LOC105047507, LOC105051488, LOC105046090, LOC105046039, LOC105059334, LOC105047460, LOC105047531, LOC105047906, LOC105060592, LOC105038016, LOC105051585, LOC105057033, LOC105050773, LOC105048441, LOC105037532, LOC105044595, LOC105040067, LOC105056944, LOC105057068, LOC105045883, LOC105044894, LOC105048593,
LOC105043408, LOC105048181, LOC105053826, LOC105036400, LOC105060678, LOC105055818, LOC105051944, LOC105044098, LOC105057245, LOC105055681, LOC105035139, LOC105047744, LOC105060536, LOC105059490, LOC105052707, LOC105049766, LOC105034964, LOC105051768, LOC105042414, LOC105039559, LOC105050831, LOC105045398, LOC105032656, LOC105039119, LOC105058205,
LOC105052663, LOC105036119, LOC105050434, LOC105043564, LOC105052884, LOC105047386, LOC105032796, LOC105043378, LOC105038409, LOC105040469, LOC105060532, LOC105046575, LOC105052245, LOC105051984, LOC105037793, LOC105038418, LOC105059124, LOC105051873, LOC105046858, LOC105032334, LOC105050716, LOC105040158, LOC105035461, LOC105032456, LOC105038715,
LOC105040740, LOC105044187, LOC105057516, LOC105048747, LOC105038948, LOC105046043, LOC105051119, LOC105058588, LOC105045088, LOC105061413, LOC105055898, LOC105057383, LOC105049031, LOC105047499, LOC105041254, LOC105036036, LOC105054094, LOC105032170, LOC105039625, LOC105042338, LOC105038036, LOC105044425, LOC105055073, LOC105058088, LOC105057130,
LOC105048138, LOC105040245, LOC105049623, LOC105057689, LOC105042427, LOC105058662, LOC105038791, LOC105060157, LOC105055022, LOC105047763, LOC105042256, LOC105044136, LOC105057639, LOC105035652, LOC105040873, LOC105039009, LOC105049724, LOC105038536, LOC105043589, LOC105059804, LOC105042297, LOC105046142, LOC105058894, LOC105044531, LOC105041394,
LOC105038545, LOC105032905, LOC105055447, LOC105034312, LOC105056958, LOC105035246, LOC105059990, LOC105049191, LOC105055747, LOC105057430, LOC105043386, LOC105033913, LOC105048659, LOC105042893, LOC105049402, LOC105032938, LOC105052050, LOC105060176, LOC105051343, LOC105047079, LOC105047089, LOC105060035, LOC105043796, LOC105050813, LOC105039728,
LOC105036666, LOC105036478, LOC105060190, TRNAP-UGG, LOC105038422, LOC105051360, LOC105039585, LOC105044716, LOC105046137, LOC105045440, LOC105055950, LOC105061292, LOC105051956, LOC105047582, LOC105057129, LOC105056903, LOC105049880, LOC105059182, LOC105044348, LOC105044351, LOC105044951, LOC105058068, LOC105045108, LOC105040956, LOC105052082,
LOC105053073, LOC105041177, LOC105045072, LOC105040388, LOC105048401, LOC105057933, LOC105050203, LOC105047514, LOC105054224, LOC105054513, LOC105037064, LOC105058334, LOC105056277, LOC105057238, LOC105048329, LOC105033868, LOC105056530, LOC105055083, LOC105052299, LOC105048001, LOC105046606, LOC105050611, LOC105043238, LOC105055510, LOC105045961,
LOC105053956, LOC105058461, LOC105048133, LOC105049407, LOC105047731, LOC105040367, LOC105046199, LOC105044083, LOC105052282, LOC105058665, LOC105038678, LOC105042585, LOC105033426, LOC105053340, LOC105058998, LOC105043402, LOC105052177, LOC105041452, LOC105038833, LOC105054215, LOC105050113, LOC105048194, LOC105044809, LOC105049313, LOC105055093,
LOC105052741, LOC105031940, LOC105039861, LOC105053098, LOC105036137, LOC105049371, LOC105032753, LOC105052872, LOC105040693, LOC105044305, LOC105059499, LOC105041407, LOC105036463, LOC105037518, LOC105044846, LOC105060362, LOC105057205, LOC105049478, LOC105059293, LOC105060257, LOC105044624, LOC105032869, LOC105047433, LOC105050808, LOC105061060,
LOC105048444, LOC105041221, LOC105047815, LOC105052995, LOC105045081, LOC105042990, LOC105048291, LOC105047415, LOC105058058, LOC105053900, LOC105032842, LOC105041710, LOC105060992, LOC105061307, LOC105039484, LOC105048529, LOC105040770, LOC105038052, LOC105042189, LOC105036713, LOC105060109, LOC105044179, LOC105057397, LOC105054037, LOC105044830,
LOC105040775, LOC105035092, LOC105032381, LOC105060729, LOC105038932, LOC105052031, LOC105039905, LOC105047114, LOC105037641, LOC105056726, LOC105042523, LOC105045161, LOC105055927, LOC105047620, LOC105053108, LOC105058886, LOC105049837, LOC105041110, LOC105058472, LOC105053187, LOC105057926, LOC105034763, LOC105056567, LOC105048677, LOC105058943,
LOC105054632, LOC105034150, LOC105046621, LOC105048263, LOC105047413, LOC105052201, LOC105043377, LOC105050788, LOC105036277, LOC105059007, LOC105037558, LOC105058137, LOC105053267, LOC105042814, LOC105053948, LOC105046265, LOC105052767, LOC105061482, LOC105045186, LOC105041761, LOC105049469, LOC105060727, LOC105050124, LOC105052569, LOC105034225,
LOC105050516, LOC105032635, LOC105054481, LOC105036956, LOC105035776, LOC105047469, LOC105049558, LOC105033229, LOC105032127, LOC105038463, LOC105053217, LOC105039606, LOC105050498, LOC105056042, LOC105033870, LOC105047674, LOC105039719, LOC105039069, LOC105042359, LOC105040451, LOC105052388, LOC105032496, LOC105034226, LOC105041844, LOC105033157,
LOC105050023, LOC105044771, LOC105046853, LOC105036626, LOC105057946, LOC105049248, LOC105052544, LOC105048506, LOC105044638, LOC105046511, LOC105057020, LOC105054061, LOC105057023, LOC105054588, LOC105050143, LOC105035397, LOC105032414, LOC105050927, LOC105054008, LOC105042120, LOC105035531, LOC105053905, LOC105060023, LOC105039376, LOC105052620,
LOC105061538, LOC105042035, LOC105044225, LOC105058882, LOC105048399, LOC105054437, LOC105041198, LOC105042835, LOC105038309, LOC105033715, LOC105045004, LOC105039203, LOC105050800, LOC105035696, LOC105055109, LOC105048083, LOC105034846, LOC105045361, LOC105061328, LOC105047989, LOC105059887, LOC105040191, LOC105057796, LOC105060644, LOC105050400,
LOC105042864, LOC105055365, LOC105057212, LOC105058906, LOC105047681, LOC105046045, LOC105043858, LOC105053864, LOC105052249, LOC105054998, LOC105049871, LOC105040643, LOC105044385, LOC105048198, LOC105057808, LOC105047946, LOC105047907, LOC105040490, LOC105042902, LOC105035114, LOC105058685, TRNAR-UCU, LOC105053496, LOC105044282, LOC105061569,
LOC105057429, LOC105033371, LOC105037968, LOC105053952, LOC105054671, LOC105041464, LOC105056694

Regulon: LOC105058799 targets
Product: protein FAR1-RELATED SEQUENCE 4
